Organism: Ptilonorhynchus violaceus. Proteins placed by automatic annotation (unreviewed entries).

Sub-pathway: FMN from riboflavin (ATP route)
Step 1 of 1: riboflavin kinase (EC 2.7.1.26). Genes: Rfk (PTIVIO_R14472, A0A7K6BRN7)
  riboflavin + ATP = FMN + ADP + H(+) [RHEA:14357]

Pathway: FMN biosynthesis (cofactor biosynthesis) in Ptilonorhynchus violaceus.
